MapMan bin: DNA damage response > homologous recombination repair (HR) > Smc5-Smc6 complex > NSE2-SMC5-SMC6 subcomplex > component SMC5
Species: Eragrostis curvula
Database: MapMan bin assignment (PLAZA 5.0)
Identifier: 14.3.6.1.1
Parent bin: DNA damage response > homologous recombination repair (HR) > Smc5-Smc6 complex > NSE2-SMC5-SMC6 subcomplex

Genes assigned to this bin (5):
EJB05_14464, EJB05_21288, EJB05_29085, EJB05_42002, EJB05_50313
